Organism: Methylobacterium nodulans ORS 2060. Proteins placed by automatic annotation (unreviewed entries).

Member: enoyl-[acyl-carrier-protein] reductase (NADH) (EC 1.3.1.9). Genes: Mnod_0384 (B8IB33), Mnod_0682 (B8IF03), Mnod_6912 (B8IHJ4)
  a 2,3-saturated acyl-[ACP] + NAD(+) = a (2E)-enoyl-[ACP] + NADH + H(+) [RHEA:10240]
Member: beta-ketoacyl-[acyl-carrier-protein] synthase III (EC 2.3.1.180). Genes: fabH (Mnod_7075, B8IJ20)
  malonyl-[ACP] + acetyl-CoA + H(+) = 3-oxobutanoyl-[ACP] + CO2 + CoA [RHEA:12080]
Member: 3-hydroxyacyl-[acyl-carrier-protein] dehydratase (EC 4.2.1.59); trans-2-decenoyl-[acyl-carrier-protein] isomerase (EC 5.3.3.14). Genes: fabA (Mnod_0382, B8IB31)
  a (3R)-hydroxyacyl-[ACP] = a (2E)-enoyl-[ACP] + H2O [RHEA:13097]
  (3R)-hydroxydecanoyl-[ACP] = (2E)-decenoyl-[ACP] + H2O [RHEA:41860]
  (2E)-decenoyl-[ACP] = (3Z)-decenoyl-[ACP] [RHEA:23568]
Member: 3-oxoacyl-[acyl-carrier-protein] reductase (EC 1.1.1.100). Genes: Mnod_2786 (B8IFK3)
  a (3R)-hydroxyacyl-[ACP] + NADP(+) = a 3-oxoacyl-[ACP] + NADPH + H(+) [RHEA:17397]
Member: beta-ketoacyl-[acyl-carrier-protein] synthase I (EC 2.3.1.41); beta-ketoacyl-[acyl-carrier-protein] synthase II (EC 2.3.1.179). Genes: Mnod_2784 (B8IFK1)
  a fatty acyl-[ACP] + malonyl-[ACP] + H(+) = a 3-oxoacyl-[ACP] + holo-[ACP] + CO2 [RHEA:22836]
  (9Z)-hexadecenoyl-[ACP] + malonyl-[ACP] + H(+) = 3-oxo-(11Z)-octadecenoyl-[ACP] + holo-[ACP] + CO2 [RHEA:55040]
Other members. Genes: acpP (Mnod_2785, B8IFK2), Mnod_0897 (B8IGL9), acpP (Mnod_1634, B8IPX4), Mnod_6043 (B8IU10)

Pathway: fatty acid biosynthesis (lipid metabolism) in Methylobacterium nodulans ORS 2060.
